Sulfate assimilation in Parastagonospora nodorum SN15

Class: Sulfur metabolism. Proteins placed by automatic annotation (unreviewed entries).

Member: adenylyl-sulfate kinase (EC 2.7.1.25); sulfate adenylyltransferase (EC 2.7.7.4). Genes: MET3 (JI435_003150, A0A7U2EQ36)
  adenosine 5'-phosphosulfate + ATP = 3'-phosphoadenylyl sulfate + ADP + H(+) [RHEA:24152]
  sulfate + ATP + H(+) = adenosine 5'-phosphosulfate + diphosphate [RHEA:18133]
